L-threonine biosynthesis in Aquisalibacillus elongatus

Class: Amino-acid biosynthesis. Proteins placed by automatic annotation (unreviewed entries).

Sub-pathway: L-threonine from L-aspartate
Step 1 of 5: aspartate kinase (EC 2.7.2.4). Genes: EDC24_0562 (A0A3N5C0S5), EDC24_0827 (A0A3N5CF62)
  L-aspartate + ATP = 4-phospho-L-aspartate + ADP [RHEA:23776]
Step 2 of 5: aspartate-semialdehyde dehydrogenase (EC 1.2.1.11). Genes: asd (EDC24_0828, A0A3N5C8Q9)
  L-aspartate 4-semialdehyde + phosphate + NADP(+) = 4-phospho-L-aspartate + NADPH + H(+) [RHEA:24284]
Step 3 of 5: homoserine dehydrogenase (EC 1.1.1.3). Genes: EDC24_2247 (A0A3N5B4B8), EDC24_1921 (A0A3N5C9R6)
  L-homoserine + NADP(+) = L-aspartate 4-semialdehyde + NADPH + H(+) [RHEA:15761]
